Metamycoplasma cloacale NCTC 10199
==================================

Carbohydrate-active enzymes of this genome, by CAZy family (locus or protein name [GenBank protein]).
Taxonomy ID: 92401
Lineage: cellular organisms; Bacteria; Bacillati; Mycoplasmatota; Mycoplasmoidales; Metamycoplasmataceae; Metamycoplasma
GlycosylTransferases (GT) in 1 proteins

GT2
  DK849_00300 [AWX42530.1]